DNA replication in Flagellimonas lutimaris

Class: Genetic information processing. Proteins placed by automatic annotation (unreviewed entries).

Other members. Genes: D2V08_07975 (A0A3A1N8R0)
